GMP biosynthesis in Duganella flavida

Class: Purine metabolism. Proteins placed by automatic annotation (unreviewed entries).

Sub-pathway: GMP from XMP (L-Gln route)
Step 1 of 1: GMP synthase (glutamine-hydrolyzing) (EC 6.3.5.2). Genes: guaA (GTP46_08065, A0A6L8K8S4)
  XMP + L-glutamine + ATP + H2O = GMP + L-glutamate + AMP + diphosphate + 2 H(+) [RHEA:11680]
